RNA processing > spliceosome-mediated pre-mRNA splicing > spliceosome-associated non-snRNP factor activities > RNA splicing factor *(NSR)
Solanum tuberosum, MapMan bin assignment (Mercator4 v7, UniTato)

Identifier: 15.1.6.7
Parent bin: RNA processing > spliceosome-mediated pre-mRNA splicing > spliceosome-associated non-snRNP factor activities

Genes assigned to this bin (10):
- Soltu.DM.03G013570
- Soltu.DM.03G022010
- Soltu.DM.04G026360
- Soltu.DM.04G026370
- Soltu.DM.06G013920
- Soltu.DM.06G013940
- Soltu.DM.06G013960
- Soltu.DM.06G013970
- Soltu.DM.06G013980
- Soltu.DM.S000420
